Fatty acid beta-oxidation in Streptomyces asoensis

Class: Lipid metabolism. Proteins placed by automatic annotation (unreviewed entries).

Member: 3-hydroxyacyl-CoA dehydrogenase (EC 1.1.1.35). Genes: G9272_37845 (A0A6M4WXQ9), G9272_34300 (A0A6M4X9D9)
  a (3S)-3-hydroxyacyl-CoA + NAD(+) = a 3-oxoacyl-CoA + NADH + H(+) [RHEA:22432]
